A KEGG organism pathway
Organism: Microbacterium foliorum (Prokaryotes > Bacteria > Actinomycetota > Microbacterium)
The steps and any description are KEGG's general ones. This genome's genes are matched to them by orthology.

Genes
- DXT68_06625: undecaprenyl/decaprenyl-phosphate alpha-N-acetylglucosaminyl 1-phosphate transferase [K02851; EC 2.7.8.33, 2.7.8.35]

This pathway is O-Antigen repeat unit biosynthesis - Microbacterium foliorum.
KEGG pathway mfol00542
Class: Metabolism > Glycan biosynthesis and metabolism

O-antigen is a repetitive glycan polymer synthesized as the most variable part in the lipopolysaccharide (LPS) biosynthesis (map00541). Structural diversity of O-antigen repeat units results from genetic diversity as summarized here for completely sequenced Escherichia coli genomes, many of which are for pathogenic strains.
